Pathway: Glyoxylate and dicarboxylate metabolism - Salicibibacter halophilus
KEGG pathway sale00630
Organism: Salicibibacter halophilus (Prokaryotes > Bacteria > Bacilli > Salicibibacter)
Derived from the reference map by orthology, which does not show that the pathway is active here.
Class: Metabolism > Carbohydrate metabolism

Glyoxylate cycle (module M00012, complete in this genome):
Step 1: Acetyl-CoA + Oxaloacetate <=> Citrate. Citrate + CoA <=> Acetyl-CoA + H2O + Oxaloacetate (R00351, EC 2.3.3.1, 2.3.3.5). Catalysed by citrate synthase: EPH95_03390, mmgD (EPH95_17070); 2-methylcitrate synthase: citZ (EPH95_08105).
Step 2: Citrate <=> cis-Aconitate. Citrate <=> cis-Aconitate + H2O (R01325, EC 4.2.1.3). Catalysed by aconitate hydratase A / 2-methylisocitrate dehydratase: acnA (EPH95_02165), EPH95_13710.
Step 3: cis-Aconitate <=> Isocitrate. Isocitrate <=> cis-Aconitate + H2O (R01900, EC 4.2.1.3). Catalysed by aconitate hydratase A / 2-methylisocitrate dehydratase: acnA, EPH95_13710.
Step 4: Isocitrate => Glyoxylate. Isocitrate <=> Succinate + Glyoxylate (R00479, EC 4.1.3.1). Catalysed by isocitrate/methylisocitrate lyase: aceA (EPH95_07815).
Step 5: Acetyl-CoA + Glyoxylate <=> (S)-Malate. (S)-Malate + CoA <=> Acetyl-CoA + H2O + Glyoxylate (R00472, EC 2.3.3.9). Catalysed by malate synthase: EPH95_07795.
Step 6: (S)-Malate <=> Oxaloacetate. (S)-Malate + NAD+ <=> Oxaloacetate + NADH + H+ (R00342, EC 1.1.1.37). Catalysed by malate dehydrogenase: mdh (EPH95_08095).

Further reactions:
- Acetyl-CoA => Acetoacetyl-CoA. 2 Acetyl-CoA <=> CoA + Acetoacetyl-CoA (R00238, EC 2.3.1.9). Catalysed by acetyl-CoA C-acetyltransferase: EPH95_02005, EPH95_03255, EPH95_03355, EPH95_04325, EPH95_04480, EPH95_11605, EPH95_16075.
- (2S)-Ethylmalonyl-CoA <=> (2R)-Ethylmalonyl-CoA (R09979, EC 5.1.99.1). Catalysed by methylmalonyl-CoA/ethylmalonyl-CoA epimerase: mce (EPH95_00795).
- (S)-Methylmalonyl-CoA => (R)-Methylmalonyl-CoA. (R)-Methylmalonyl-CoA <=> (S)-Methylmalonyl-CoA (R02765, EC 5.1.99.1). Catalysed by methylmalonyl-CoA/ethylmalonyl-CoA epimerase: mce.
- 2-Phosphoglycolate => Glycolate. 2-Phosphoglycolate + H2O <=> Glycolate + Orthophosphate (R01334, EC 3.1.3.18). Catalysed by phosphoglycolate phosphatase: EPH95_14980.
- Glycolate + Oxygen <=> Glyoxylate + Hydrogen peroxide (R00475, EC 1.1.3.15). Catalysed by glycolate dehydrogenase FAD-linked subunit: EPH95_03545, EPH95_18315; glycolate dehydrogenase FAD-binding subunit: EPH95_03555; glycolate dehydrogenase iron-sulfur subunit: EPH95_03550.
- Hydrogen peroxide => Oxygen. 2 Hydrogen peroxide <=> Oxygen + 2 H2O (R00009, EC 1.11.1.6). Catalysed by catalase: EPH95_02030, EPH95_05705, EPH95_08825.
- Glyoxylate + L-Glutamate => 2-Oxoglutarate + Glycine. Glycine + 2-Oxoglutarate <=> Glyoxylate + L-Glutamate (R00372, EC 2.6.1.-). Catalysed by 2-aminoadipate transaminase: EPH95_05435.
- Glyoxylate => Glycine. L-Alanine + Glyoxylate <=> Pyruvate + Glycine (R00369, EC 2.6.1.-). Catalysed by 2-aminoadipate transaminase: EPH95_05435.
- Glycine => L-Serine. 5,10-Methylenetetrahydrofolate + Glycine + H2O <=> Tetrahydrofolate + L-Serine (R00945, EC 2.1.2.1). Catalysed by glycine hydroxymethyltransferase: EPH95_11715.
- Hydroxypyruvate => D-Glycerate. D-Glycerate + NAD+ <=> Hydroxypyruvate + NADH + H+ (R01388, EC 1.1.1.26, 1.1.1.81). Catalysed by glyoxylate reductase: EPH95_14355; glyoxylate/hydroxypyruvate/2-ketogluconate reductase: EPH95_07190.
- Hydroxypyruvate => D-Glycerate. D-Glycerate + NADP+ <=> Hydroxypyruvate + NADPH + H+ (R01392, EC 1.1.1.79, 1.1.1.81). Catalysed by glyoxylate/hydroxypyruvate/2-ketogluconate reductase: EPH95_07190.
- Glycine => Ammonia. Glycine + Tetrahydrofolate + NAD+ <=> 5,10-Methylenetetrahydrofolate + Ammonia + CO2 + NADH + H+ (R01221, EC 1.4.1.27). Catalysed by glycine cleavage system P protein (glycine dehydrogenase) subunit 1: EPH95_00545; dihydrolipoyl dehydrogenase: lpdA (EPH95_00750), lpdA (EPH95_05205); glycine cleavage system T protein (aminomethyltransferase): gcvT (EPH95_00540); glycine cleavage system H protein: gcvH (EPH95_07840), gcvH (EPH95_09305).
- Formate <=> CO2. Formate + NAD+ <=> H+ + CO2 + NADH (R00519, EC 1.17.1.9). Catalysed by formate dehydrogenase: EPH95_04750; formate dehydrogenase major subunit: EPH95_14115.
- Glycolaldehyde <=> Glycolate. Glycolaldehyde + NAD+ + H2O <=> Glycolate + NADH + H+ (R01333, EC 1.2.1.21). Catalysed by lactaldehyde dehydrogenase / glycolaldehyde dehydrogenase: aldA (EPH95_16365).
- Glycolate <=> Glyoxylate. Glycolate + NADP+ <=> Glyoxylate + NADPH + H+ (R00465, EC 1.1.1.79). Catalysed by glyoxylate/hydroxypyruvate/2-ketogluconate reductase: EPH95_07190.
- Glycolate => Glyoxylate. Glycolate + Acceptor <=> Glyoxylate + Reduced acceptor (R00476, EC 1.1.99.14). Catalysed by glycolate dehydrogenase FAD-linked subunit: EPH95_03545, EPH95_18315; glycolate dehydrogenase FAD-binding subunit: EPH95_03555; glycolate dehydrogenase iron-sulfur subunit: EPH95_03550.
- Glycolate <=> Glyoxylate. Glycolate + NAD+ <=> Glyoxylate + NADH + H+ (R00717, EC 1.1.1.26). Catalysed by glyoxylate reductase: EPH95_14355.
- D-Glycerate => 2-Phospho-D-glycerate. D-Glycerate + ATP <=> 2-Phospho-D-glycerate + ADP (R08572, EC 2.7.1.165). Catalysed by glycerate 2-kinase: EPH95_16925.
- Acetate => Acetyl-CoA. ATP + Acetate + CoA <=> AMP + Diphosphate + Acetyl-CoA (R00235, EC 6.2.1.1). Catalysed by acetyl-CoA synthetase: EPH95_06195, acsA (EPH95_07210), acsA (EPH95_08370), EPH95_15250.
- 4-Hydroxy-2-oxoglutarate <=> Pyruvate + Glyoxylate (R00470, EC 4.1.3.42). Catalysed by 2-dehydro-3-deoxyphosphogluconate aldolase / (4S)-4-hydroxy-2-oxoglutarate aldolase: EPH95_09800.
- N-Formylderivatives => Formate. 10-Formyltetrahydrofolate + H2O <=> Formate + Tetrahydrofolate (R00944, EC 3.5.1.10). Catalysed by formyltetrahydrofolate deformylase: purU (EPH95_16750).
- N-Formylderivatives => Formate. L-Formylkynurenine + H2O <=> Formate + L-Kynurenine (R01959, EC 3.5.1.9). Catalysed by arylformamidase: kynB (EPH95_09855).
- meso-Tartaric acid <=> 2-Hydroxy-3-oxosuccinate. meso-Tartaric acid + NAD+ <=> 2-Hydroxy-3-oxosuccinate + NADH + H+ (R02545, EC 1.1.1.93). Catalysed by tartrate dehydrogenase/decarboxylase / D-malate dehydrogenase: EPH95_03310.
- (R,R)-Tartaric acid <=> 2-Hydroxy-3-oxosuccinate. (R,R)-Tartaric acid + NAD+ <=> 2-Hydroxy-3-oxosuccinate + NADH + H+ (R06180, EC 1.1.1.93). Catalysed by tartrate dehydrogenase/decarboxylase / D-malate dehydrogenase: EPH95_03310.

Modules complete in this genome:
- Glyoxylate cycle (M00012)
